Phosphatidylserine biosynthesis in Terrapene triunguis

Class: Phospholipid metabolism. Proteins placed by automatic annotation (unreviewed entries).

Member: L-serine-phosphatidylethanolamine phosphatidyltransferase (EC 2.7.8.29). Genes: PTDSS2 (A0A674JMM4)
  a 1,2-diacyl-sn-glycero-3-phosphoethanolamine + L-serine = a 1,2-diacyl-sn-glycero-3-phospho-L-serine + ethanolamine [RHEA:27606]
  1-(1Z-octadecenyl)-2-(5Z,8Z,11Z,14Z- eicosatetraenoyl)-sn-glycero-3-phosphoethanolamine + L-serine = 1-(1Z-octadecenyl)-2-(5Z,8Z,11Z,14Z-eicosatetraenoyl)-sn-glycero-3-phospho-L-serine + ethanolamine [RHEA:41604]
  1-hexadecanoyl-2-(4Z,7Z,10Z,13Z,16Z,19Z-docosahexaenoyl)-sn-glycero-3-phosphoethanolamine + L-serine = 1-hexadecanoyl-2-(4Z,7Z,10Z,13Z,16Z,19Z-docosahexaenoyl)-sn-glycero-3-phosphoserine + ethanolamine [RHEA:41488]
  1-(1Z-octadecenyl)-2-(9Z-octadecenoyl)-sn-glycero-3-phosphoethanolamine + L-serine = 1-(1Z-octadecenyl)-2-(9Z-octadecenoyl)-sn-glycero-3-phospho-L-serine + ethanolamine [RHEA:41600]
  1-octadecanoyl-2-(4Z,7Z,10Z,13Z,16Z,19Z-docosahexaenoyl)-sn-glycero-3-phosphoethanolamine + L-serine = 1-octadecanoyl-2-(4Z,7Z,10Z,13Z,16Z,19Z-docosahexaenoyl)-sn-glycero-3-phosphoserine + ethanolamine [RHEA:41492]
  1-octadecanoyl-2-(5Z,8Z,11Z,14Z)-eicosatetraenoyl-sn-glycero-3-phosphoethanolamine + L-serine = 1-octadecanoyl-2-(5Z,8Z,11Z,14Z)-eicosatetraenoyl-sn-glycero-3-phosphoserine + ethanolamine [RHEA:41500]
  1-(1Z-octadecenyl)-2-(4Z,7Z,10Z,13Z,16Z,19Z-docosahexaenoyl)-sn-glycero-3-phosphoethanolamine + L-serine = 1-(1Z-octadecenyl)-2-(4Z,7Z,10Z,13Z,16Z,19Z-docosahexaenoyl)-sn-glycero-3-phospho-L-serine + ethanolamine [RHEA:41496]
  1-octadecanoyl-2-(9Z-octadecenoyl)-sn-glycero-3-phosphoethanolamine + L-serine = 1-octadecanoyl-2-(9Z-octadecenoyl)-sn-glycero-3-phospho-L-serine + ethanolamine [RHEA:40795]
  1-hexadecanoyl-2-(9Z-octadecenoyl)-sn-glycero-3-phosphoethanolamine + L-serine = 1-hexadecanoyl-2-(9Z-octadecenoyl)-sn-glycero-3-phospho-L-serine + ethanolamine [RHEA:41484]
Member: L-serine-phosphatidylethanolamine phosphatidyltransferase (EC 2.7.8.29). Genes: PTDSS1 (A0A674HYN1)
  a 1,2-diacyl-sn-glycero-3-phosphoethanolamine + L-serine = a 1,2-diacyl-sn-glycero-3-phospho-L-serine + ethanolamine [RHEA:27606]
  a 1,2-diacyl-sn-glycero-3-phosphocholine + L-serine = a 1,2-diacyl-sn-glycero-3-phospho-L-serine + choline [RHEA:45088]
